# Chromatin organisation > post-translational histone modification > histone lysine methylation > COMPASS histone trimethylation complex > auxiliary component S2Lb

Organism: Oryza alta
Source: MapMan bin assignment (PLAZA 5.0)

Genes assigned to this bin (1):
- GWHGAZTO092351

Identifier: 12.3.3.1.4
Parent bin: Chromatin organisation > post-translational histone modification > histone lysine methylation > COMPASS histone trimethylation complex
